NAD(+) biosynthesis in Nitrobacter winogradskyi Nb-255

Class: Cofactor biosynthesis. Proteins placed by automatic annotation (unreviewed entries).

Sub-pathway: iminoaspartate from L-aspartate (oxidase route)
Step 1 of 1: L-aspartate oxidase (EC 1.4.3.16). Genes: Nwi_2425 (Q3SPW2)
  L-aspartate + O2 = iminosuccinate + H2O2 [RHEA:25876]

Sub-pathway: quinolinate from iminoaspartate
Step 1 of 1: quinolinate synthase (EC 2.5.1.72). Genes: nadA (Nwi_2424, Q3SPW3)
  iminosuccinate + dihydroxyacetone phosphate = quinolinate + phosphate + 2 H2O + H(+) [RHEA:25888]

Sub-pathway: nicotinate D-ribonucleotide from quinolinate
Step 1 of 1: nicotinate-nucleotide diphosphorylase (carboxylating) (EC 2.4.2.19). Genes: Nwi_2426 (Q3SPW1)
  nicotinate beta-D-ribonucleotide + CO2 + diphosphate = quinolinate + 5-phospho-alpha-D-ribose 1-diphosphate + 2 H(+) [RHEA:12733]

Sub-pathway: deamido-NAD(+) from nicotinate D-ribonucleotide
Step 1 of 1: nicotinate-nucleotide adenylyltransferase (EC 2.7.7.18). Genes: nadD (Nwi_0445, Q3SVH9)
  nicotinate beta-D-ribonucleotide + ATP + H(+) = deamido-NAD(+) + diphosphate [RHEA:22860]

Sub-pathway: NAD(+) from deamido-NAD(+) (L-Gln route)
Step 1 of 1: NAD(+) synthase (glutamine-hydrolyzing) (EC 6.3.5.1). Genes: nadE (Nwi_1225, Q3STA4)
  deamido-NAD(+) + L-glutamine + ATP + H2O = L-glutamate + AMP + diphosphate + NAD(+) + H(+) [RHEA:24384]
